Pathway: Selenocompound metabolism - Leucobacter viscericola
KEGG pathway lvi00450
Organism: Leucobacter viscericola (Prokaryotes > Bacteria > Actinomycetota > Leucobacter)
Projected from a reference pathway through KEGG orthologs, so not all of it need apply to this organism.
Class: Metabolism > Metabolism of other amino acids

## Reactions
L-Selenocysteine => L-Alanine + Hydrogen selenide. L-Selenocysteine + Reduced acceptor <=> Hydrogen selenide + L-Alanine + Acceptor (R03599, EC 4.4.1.16). Catalysed by cysteine desulfurase / selenocysteine lyase: G7068_05750.
L-Selenocystathionine => Selenohomocysteine. L-Selenocystathionine + H2O <=> Selenohomocysteine + Ammonia + Pyruvate (R04941, EC 4.4.1.13). Catalysed by cysteine-S-conjugate beta-lyase: G7068_12215.
Selenohomocysteine => L-Selenomethionine. Selenohomocysteine + 5-Methyltetrahydropteroyltri-L-glutamate <=> L-Selenomethionine + Tetrahydropteroyltri-L-glutamate (R09365, EC 2.1.1.14). Catalysed by 5-methyltetrahydropteroyltriglutamate--homocysteine methyltransferase: metE (G7068_03740).
L-Selenomethionine => Selenomethionyl-tRNA(Met). ATP + L-Selenomethionine + tRNA(Met) <=> AMP + Diphosphate + Selenomethionyl-tRNA(Met) (R04773, EC 6.1.1.10). Catalysed by methionyl-tRNA synthetase: G7068_05255.
Selenite => Hydrogen selenide. Hydrogen selenide + 3 NADP+ + 3 H2O <=> Selenite + 3 NADPH + 5 H+ (R03596, EC 1.8.1.9). Catalysed by thioredoxin reductase (NADPH): trxB (G7068_09390).
Methylselenic acid => Methaneselenol. 2 NADPH + 2 H+ + Methylselenic acid <=> 2 NADP+ + 2 H2O + Methaneselenol (R09372, EC 1.8.1.9). Catalysed by thioredoxin reductase (NADPH): trxB.
